Thiamine diphosphate biosynthesis in Kribbella voronezhensis

Class: Cofactor biosynthesis. Proteins placed by automatic annotation (unreviewed entries).

Sub-pathway: 4-amino-2-methyl-5-diphosphomethylpyrimidine from 5-amino-1-(5-phospho-D-ribosyl)imidazole
Step 2 of 3: hydroxymethylpyrimidine kinase (EC 2.7.1.49); phosphooxymethylpyrimidine kinase (EC 2.7.4.7). Genes: EV138_7354 (A0A4R7STE4)
  4-amino-5-hydroxymethyl-2-methylpyrimidine + ATP = 4-amino-2-methyl-5-(phosphooxymethyl)pyrimidine + ADP + H(+) [RHEA:23096]
  4-amino-2-methyl-5-(phosphooxymethyl)pyrimidine + ATP = 4-amino-2-methyl-5-(diphosphooxymethyl)pyrimidine + ADP [RHEA:19893]

Sub-pathway: thiamine phosphate from 4-amino-2-methyl-5-diphosphomethylpyrimidine and 4-methyl-5-(2-phosphoethyl)-thiazole
Step 1 of 1: thiamine phosphate synthase (EC 2.5.1.3). Genes: thiE (EV138_0513, A0A4R7T6V2)
  4-methyl-5-(2-phosphooxyethyl)-thiazole + 4-amino-2-methyl-5-(diphosphooxymethyl)pyrimidine + H(+) = thiamine phosphate + diphosphate [RHEA:22328]
  2-[(2R,5Z)-2-carboxy-4-methylthiazol-5(2H)-ylidene]ethyl phosphate + 4-amino-2-methyl-5-(diphosphooxymethyl)pyrimidine + 2 H(+) = thiamine phosphate + CO2 + diphosphate [RHEA:47844]
  2-(2-carboxy-4-methylthiazol-5-yl)ethyl phosphate + 4-amino-2-methyl-5-(diphosphooxymethyl)pyrimidine + 2 H(+) = thiamine phosphate + CO2 + diphosphate [RHEA:47848]

Sub-pathway: thiamine diphosphate from thiamine phosphate
Step 1 of 1: thiamine-phosphate kinase (EC 2.7.4.16). Genes: thiL (EV138_7353, A0A4R7ST70)
  thiamine phosphate + ATP = thiamine diphosphate + ADP [RHEA:15913]

Not placed at a step:
Member: glycine oxidase (EC 1.4.3.19). Genes: EV138_0514 (A0A4R7T7B2)
  glycine + O2 + H2O = glyoxylate + H2O2 + NH4(+) [RHEA:11532]
Member: phosphomethylpyrimidine synthase (EC 4.1.99.17). Genes: thiC (EV138_2538, A0A4R7TAK9)
  5-amino-1-(5-phospho-beta-D-ribosyl)imidazole + S-adenosyl-L-methionine = 4-amino-2-methyl-5-(phosphooxymethyl)pyrimidine + CO + 5'-deoxyadenosine + formate + L-methionine + 3 H(+) [RHEA:24840]
Member: thiazole synthase (EC 2.8.1.10). Genes: thiG (EV138_0516, A0A4R7T5Z9)
  [ThiS sulfur-carrier protein]-C-terminal-Gly-aminoethanethioate + 2-iminoacetate + 1-deoxy-D-xylulose 5-phosphate = [ThiS sulfur-carrier protein]-C-terminal Gly-Gly + 2-[(2R,5Z)-2-carboxy-4-methylthiazol-5(2H)-ylidene]ethyl phosphate + 2 H2O + H(+) [RHEA:26297]
Member: aminopyrimidine aminohydrolase (EC 3.5.99.2). Genes: EV138_1381 (A0A4R7T862)
  4-amino-5-aminomethyl-2-methylpyrimidine + H2O = 4-amino-5-hydroxymethyl-2-methylpyrimidine + NH4(+) [RHEA:31799]
  thiamine + H2O = 5-(2-hydroxyethyl)-4-methylthiazole + 4-amino-5-hydroxymethyl-2-methylpyrimidine + H(+) [RHEA:17509]
